Signaling by Rho GTPases, Miro GTPases and RHOBTB3

Organism: Danio rerio
Source: Reactome R-DRE-9716542

Inferred computationally, by protein orthology, from the curated human pathway; names of forms and residue numbers follow that pathway's proteins.

PMID: 17035353, 30513825, 24256248, 27314390, 18298893, 27301673, 27548350, 25033798, 19490898

Part of: Signaling Pathways
Child pathways:
- RHOBTB3 ATPase cycle
- Miro GTPase Cycle
- Signaling by Rho GTPases

Members (sub-pathways included) (471): A0A0R4I9S3, A0A0R4IAX0, A0A0R4IDG7, A0A0R4IWE3, A0A286Y884, A0A2R8Q5P5, A0A8M1QUR0, A0A8M2B2N3, A0A8M2BEC0, A0A8M3B289, A0A8M3BE83, A3QJU6, A5PMY5, E7F065, E7F1R9, E7F254, E7F2X0, E7F4E5, E7F4Q7, E7F4U1, E7F7Y0, E7F913, E7F9B8, E7FA87, E7FBR4, E7FCV0, E7FE07, E7FFF8, E7FFP7, F1Q4X6, F1Q554, F1Q6W0, F1QAT8, F1QCM6, F1R1Q2, F1R5K5, F8W2F9, I3ITQ8, LOC100005008, R4GE15, U3JAH9, X1WF60, X1WGC5, aaas, abcd3a, abi1b, abi2b, abl2, acbd5a, actb1, actb2, actc2, actr2a, actr2b, actr3, ahctf1, akap12b, aldh3a2b, als2a, ankle2, anln, ar, arap3, arfgap3, arhgap1, arhgap10, arhgap11a, arhgap15, arhgap17a, arhgap19, arhgap20, arhgap21b, arhgap23b, arhgap24, arhgap28, arhgap29b, arhgap31, arhgap32a, arhgap35a, arhgap42a, arhgap4b, arhgap5, arhgdia, arhgdig, arhgef11, arhgef12a, arhgef18a, arhgef19, arhgef39, arhgef9a, arl13b, arpc1a, arpc1b, arpc2, arpc3, arpc4l, arpc5b, atp6ap1a, aurkb, b9d2, baiap2l1a, baiap2l2b, basp1, bcap31, bcr, brk1, bub1, bub1ba, c1qbp, cav1, cavin1b, ccne1, cct2, cct7, cdc20, cdc25b, cdc42bpab, cdc42ep2, cdc42ep3, cdc42ep4b, cdc42ep5, cdc42se2, cdca8, cdh1, cenpe, cenpf, cenph, cenpi, cenpl, cenpm, cenpn, cenpo, cenpp, cenps, cftr, chn1, chn2, ckap4, ckbb, clasp2, cops2, cops4, cpne8, cpsf6, csk, ctnna1, ctnnb1, cul3b, cyba, cybb, cyfip1, cyfip2, daam1b, dbt, ddrgk1, ddx4, def6a, dnmbp, dock1, dock11, dock4b, dock5, dock8, dsg2.1, dsn1, dspa, dvl2, dvl3b, dync1i2a, dync1li1, dync1li2, dynll2b, emc3, epha2b, ercc6l, faf2, fam13b, fam169aa, fam91a1, fermt2, fgd, fgd4a, fgd5a, flot1a, flot2b, fmnl2b, fmnl3, frs2b, frs3, gfod1, git1, gja1b, gna13a, golga2, golga3, gopc, grb2a, grb2b, h2af1al, h2ax, h2ax1, h2az2a, h2az2b, hist1h2a10, hist1h2a3, hist1h2a4, hist1h2a6, hist2h2l, hist2h3ca1, hmox2b, hspe1, htr7a, iqgap1, iqgap2, iqgap3, itgb1a, jag1b, jupa, kalrnb, kctd10, kctd13, kdm1a, kdm4c, kidins220b, kif18a, kif2c, kif5aa, klc3, ktn1, lamtor1, lbr, lck, letm1, lin7b, lmnb1, lrrc1, lrrc41, maco1a, mad1l1, mad2l1, mapk1, mapk11, mapk14a, mapk14b, mapk3, mapre1a, men1, mfn2, mis12, mpp7a, mrtfab, mtmr1b, mtr, mtx1b, muc13b, mylkb, myo6a, myo9aa, ncf1, ncf2, ncf4, nck1b, nck2a, nck2b, nckap1, nckap1l, ncoa2, ndc80, nde1, ndel1b, ndufa5, ndufs3, ngef, nipsnap2, nisch, nox1, noxa1, noxo1b, nsfl1c, nsl1, nudc, nuf2, nup107, nup133, nup160, nup37, nup43, nup85, nup98, ocrl, pafah1b1a, pak2a, pak4, pak6b, pard6a, pard6b, pcdh7b, pdpk1b, pfn2a, pfn2b, pgrmc2, pik3ca, pik3r1, pik3r2, pik3r3a, pin1, pkn1b, pkn2a, pkn2b, pkn3, pkp4, pld1a, plin3, plk1, plxna1b, plxnd1, pmf1, ppp1cbl, ppp1cc, ppp1r12a, ppp1r14aa, ppp2caa, ppp2cb, ppp2r1ba, ppp2r1bb, ppp2r5b, ppp2r5cb, ppp2r5d, ppp2r5eb, prex1, prex2, prkcaa, prkcbb, prkcda, ptk2ba, rab7a, rab9a, rab9b, rac1a, rac2, rac3a, rac3b, racgap1, ralbp1, rangap1a, rasgrf2b, rbbp6, rbm39a, rbm39b, rcc2, rhoaa, rhoac, rhobtb1, rhobtb3, rhocb, rhof, rhogb, rhoh, rhoj, rhoq, rhot1a, rhot2, rhoua, rhov, rhpn2, rnd1b, rnd2, rnd3a, rnf20, rock2a, rps27.2, rras2, rtknb, samm50, scfd1, scrib, sec13, seh1l, sgo1, sgo2, sh3pxd2aa, sh3rf1, shkbp1, shmt2, si:ch1073-153i20.5, si:ch1073-159d7.11, si:ch1073-159d7.2, si:ch211-113a14.25, si:ch211-161h7.4, si:ch73-15b2.5, si:ch73-74h11.1, si:dkey-23a13.22, si:dkey-261m9.19, si:dkey-261m9.6, si:dkeyp-82a1.6, ska1, ska2, slc1a5, slitrk3a, slitrk5b, slka, snap23.1, sos1, sos2, sowahca, spata13, spc24, spc25, spdl1, spen, sptan1, srfa, srgap1b, srgap2, srgap3, srrm1, stam2, stard13b, stard8, steap3, stip1, stk10, stk38a, stmn2b, stom, stx5a, swap70b, tagapa, taok1b, tfr1a, tmem59, tmod2, tpm4b, tra2b, trio, trip10a, tuba1c, txnl1, ubxn11, vamp3, vangl1, vangl2, vapb, vcp, vhl, viml, vma22, vrk2, wasf2, wasf3b, wasla, wdr11, wdr81, wdr91, wwp2, xpo1b, ykt6, ywhaba, ywhabb, ywhae1, ywhag1, ywhag2, ywhah, ywhaqa, ywhaqb, zap70, zgc:173585, zgc:173587, zgc:194989, zw10, zwilch